MapMan bin: Lipid metabolism > lipid droplet-associated activities > associated factor (LDIP)
Species: Lotus japonicus
Database: MapMan bin assignment (MapMan store resource 543)
Identifier: 5.8.6
Parent bin: Lipid metabolism > lipid droplet-associated activities

Genes assigned to this bin (2):
- lotjagi6g1v0053500
- lotjagi1g1v0097400
